# Aradu.NH6FA targets

Organism: Arachis duranensis
Source: PlantRegMap
Method: promoter scan with the factor's binding motif, no further support

Genes with the motif in their promoter (167):
Aradu.9D0YN, Aradu.H10W0, Aradu.D1QW8, Aradu.HHM7Q, Aradu.G8908, Aradu.IVG3B, Aradu.DKE60, Aradu.CN01H, Aradu.UX737, Aradu.SG97P, Aradu.PRR6C, Aradu.2K04Y, Aradu.8Q79P, Aradu.S2QQ6, Aradu.WP91H, Aradu.HAW8C, Aradu.UBN59, Aradu.141YM, Aradu.Z8AC3, Aradu.EYQ2A, Aradu.LV5DD, Aradu.AFT57, Aradu.X34WV, Aradu.DA43M, Aradu.IE0YS,
Aradu.E9G4G, Aradu.CEJ0E, Aradu.31U15, Aradu.2Z7A8, Aradu.B0F0Q, Aradu.JY1UA, Aradu.YDF2B, Aradu.3ZE3D, Aradu.ZX3VV, Aradu.4Z3ES, Aradu.CH5FH, Aradu.UEZ3J, Aradu.G03VX, Aradu.BD2W3, Aradu.D47P5, Aradu.17YTA, Aradu.MM4KN, Aradu.94JTX, Aradu.CLE55, Aradu.H7KMA, Aradu.4J535, Aradu.24J3X, Aradu.YI5CU, Aradu.NR27U, Aradu.3MD78,
Aradu.WL7RN, Aradu.3S3D0, Aradu.KNS2I, Aradu.R6NM7, Aradu.4MP6Z, Aradu.P2J62, Aradu.SY356, Aradu.6C2IC, Aradu.1676F, Aradu.G98N4, Aradu.W51N7, Aradu.PU456, Aradu.D235C, Aradu.9JI68, Aradu.XVQ67, Aradu.8T3RP, Aradu.2EU9J, Aradu.92FHM, Aradu.J60UE, Aradu.EI99W, Aradu.M5LK1, Aradu.CMI46, Aradu.RGQ53, Aradu.F5RAA, Aradu.EIV9D,
Aradu.44B7T, Aradu.EV05F, Aradu.5M3S8, Aradu.EA9CU, Aradu.ZY44I, Aradu.6IB2A, Aradu.SR17F, Aradu.Y5FNE, Aradu.6VE9I, Aradu.3SD99, Aradu.33JEZ, Aradu.B6UN0, Aradu.4R55W, Aradu.E37Q4, Aradu.CXJ5P, Aradu.H19LX, Aradu.N8J5B, Aradu.L4IQ2, Aradu.7UE4L, Aradu.7I425, Aradu.4X3LZ, Aradu.D0I1J, Aradu.4EQ9A, Aradu.E0PKG, Aradu.26TCI,
Aradu.JV6KT, Aradu.EG3VH, Aradu.KG5NZ, Aradu.NW58S, Aradu.J3A8F, Aradu.GU4RW, Aradu.B0XBM, Aradu.0QE03, Aradu.L8JIC, Aradu.93RCN, Aradu.0D6G3, Aradu.3KI43, Aradu.DFC4J, Aradu.8PM8C, Aradu.IU9D3, Aradu.Q6K9Q, Aradu.J0EZM, Aradu.FX0NF, Aradu.XI8R2, Aradu.8H3Y5, Aradu.360A9, Aradu.6P807, Aradu.S38FI, Aradu.X49FH, Aradu.Z4ME5,
Aradu.464FL, Aradu.69MJ9, Aradu.5E20L, Aradu.Y3FGT, Aradu.W5Y6A, Aradu.9B6LA, Aradu.P69UJ, Aradu.83EG5, Aradu.BNM8A, Aradu.EW2BZ, Aradu.Y071C, Aradu.92XHB, Aradu.TQK12, Aradu.665TV, Aradu.YH8NY, Aradu.KW6YP, Aradu.EC7VK, Aradu.RIW5E, Aradu.JR8P8, Aradu.YQ4PR, Aradu.42GMX, Aradu.48Q8K, Aradu.0PC6S, Aradu.DAB9P, Aradu.8C7UR,
Aradu.DV49N, Aradu.12M4Z, Aradu.03ZU2, Aradu.57QXA, Aradu.42IR1, Aradu.6Q02G, Aradu.LB6JY, Aradu.5N9BB, Aradu.VXM30, Aradu.VP5D6, Aradu.AU70V, Aradu.UW0DX, Aradu.60S19, Aradu.E85UF, Aradu.NSG6E, Aradu.8R7XJ, Aradu.K49J7
